Dhfr
Organism: Mus musculus (translated from human by orthology)
Evidence: text mining, prediction, high-throughput screens or automatic expansion of pathway diagrams; not curated as such by hand
Identifier: P00375
Protein name: Dihydrofolate reductase

Text-mined or predicted regulation:
1. Myc (Myc proto-oncogene protein) induces transcription of Dhfr [GEREDB; PMID 9674878]
2. Nr3c1 (Glucocorticoid receptor) induces transcription of Dhfr [GEREDB; PMID 1491690]
3. Tbp (TATA-box-binding protein) induces transcription of Dhfr [ExTRI; PMID 10336493]
4. Transcription factors without a cited paper, each regulates transcription of Dhfr: Bcl11a, Bhlhe40, Brca1, Rxra, Tcf12, Zbtb33 [ENCODE-proximal]; Esr2 [ReMap, DoRothEA confidence D]; Gata3, Hnf4a, Mitf, Spi1, Stat1, Tal1, Tfap2c [PAZAR, DoRothEA confidence D]